Glycerol degradation via glycerol kinase pathway in Aspergillus wentii DTO 134E9

Class: Polyol metabolism. Proteins placed by automatic annotation (unreviewed entries).

Other members. Genes: ASPWEDRAFT_748248 (A0A1L9R630), ASPWEDRAFT_47372 (A0A1L9S074)
